Organism: Candidatus Endolissoclinum faulkneri L2, genome GCF_000319385.1 (Alphaproteobacteria); 6 of 10 orthologous groups of one pathway present.

- ThrA, Homoserine dehydrogenase (COG0460; EC 1.1.1.3): A1OE_RS03380 (WP_015088937.1, 430 aa)
- MetA, Homoserine O-succinyltransferase (COG1897; EC 2.3.1.46): A1OE_RS02825 (WP_015088694.1, 304 aa)
- MetC, Cystathionine gamma-synthase (COG0626; EC 2.5.1.48): A1OE_RS02920 (WP_044283269.1, 396 aa)
- MetH1, Methionine synthase I (cobalamin-dependent), methyltransferase domain (COG0646; EC 2.1.1.13): A1OE_RS00915 (WP_015087995.1, 353 aa)
- MetH2, Methionine synthase I, cobalamin-binding domain (COG1410; EC 2.1.1.13): A1OE_RS00910 (WP_015087994.1, 879 aa)
- MetK, S-adenosylmethionine synthetase (COG0192; EC 2.5.1.6): A1OE_RS00255 (WP_015087783.1, 388 aa)
Not found in this genome: MET2 (COG2021), MET17 (COG2873), MetE (COG0620), MetK2 (COG1812)

Pathway or system: Methionine biosynthesis.
